Organism: Gelidibacter gilvus. Proteins placed by automatic annotation (unreviewed entries).

Sub-pathway: (S)-dihydroorotate from bicarbonate
Step 1 of 3: carbamoyl-phosphate synthase (glutamine-hydrolyzing) (EC 6.3.5.5); glutaminase (EC 3.5.1.2). Genes: carA (ESZ48_15970, A0A4Q0XFK5)
  hydrogencarbonate + L-glutamine + 2 ATP + H2O = carbamoyl phosphate + L-glutamate + 2 ADP + phosphate + 2 H(+) [RHEA:18633]
  L-glutamine + H2O = L-glutamate + NH4(+) [RHEA:15889]
Step 2 of 3: aspartate carbamoyltransferase (EC 2.1.3.2). Genes: pyrB (ESZ48_05700, A0A4Q0XJB9)
  carbamoyl phosphate + L-aspartate = N-carbamoyl-L-aspartate + phosphate + H(+) [RHEA:20013]

Sub-pathway: orotate from (S)-dihydroorotate (quinone route)
Step 1 of 1: dihydroorotate dehydrogenase (quinone) (EC 1.3.5.2). Genes: pyrD (ESZ48_14600, A0A4Q0XDM6)
  (S)-dihydroorotate + a quinone = orotate + a quinol [RHEA:30187]

Sub-pathway: UMP from orotate
Step 1 of 2: orotate phosphoribosyltransferase (EC 2.4.2.10). Genes: pyrE (ESZ48_16035, A0A4Q0XFN8)
  orotidine 5'-phosphate + diphosphate = orotate + 5-phospho-alpha-D-ribose 1-diphosphate [RHEA:10380]
Step 2 of 2: orotidine-5'-phosphate decarboxylase (EC 4.1.1.23). Genes: pyrF (ESZ48_07405, A0A4Q0XJF0)
  orotidine 5'-phosphate + H(+) = UMP + CO2 [RHEA:11596]

Pathway: UMP biosynthesis via de novo pathway (pyrimidine metabolism) in Gelidibacter gilvus.
